A KEGG organism pathway
Organism: Janthinobacterium lividum (Prokaryotes > Bacteria > Betaproteobacteria > Janthinobacterium)
Derived from the reference map by orthology, which does not show that the pathway is active here.

[Reactions]
L-Tyrosine <=> 3-(4-Hydroxyphenyl)pyruvate. L-Tyrosine + 2-Oxoglutarate <=> 3-(4-Hydroxyphenyl)pyruvate + L-Glutamate (R00734, EC 2.6.1.57, 2.6.1.9). Catalysed by histidinol-phosphate aminotransferase: G3257_00555, G3257_07815, G3257_10380; aromatic-amino-acid transaminase: G3257_21805.
Prephenate => 3-(4-Hydroxyphenyl)pyruvate. Prephenate + NAD+ <=> 3-(4-Hydroxyphenyl)pyruvate + CO2 + NADH + H+ (R01728, EC 1.3.1.12). Catalysed by prephenate dehydrogenase: G3257_07820.

Name of this pathway: Novobiocin biosynthesis - Janthinobacterium lividum
KEGG pathway jlv00401
Class: Metabolism > Biosynthesis of other secondary metabolites
